Organism: Homo sapiens
Evidence: text mining, prediction, high-throughput screens or automatic expansion of pathway diagrams; not curated as such by hand

Text-mined or predicted regulation:
BHLHE40 (Class E basic helix-loop-helix protein 40) induces transcription of [this gene product] [ExTRI; PMID 18345027]
DNMT1 (DNA (cytosine-5)-methyltransferase 1) induces transcription of [this gene product] [ExTRI, IntAct, DoRothEA confidence D; PMID 20155458]
ESR2 (Estrogen receptor beta) induces transcription of [this gene product] [ExTRI; PMID 20155458]
HIF1A (Hypoxia-inducible factor 1-alpha) induces transcription of [this gene product] [GEREDB; PMID 18511603]
HOXD1 (Homeobox protein Hox-D1) induces transcription of [this gene product] [ExTRI; PMID 24204690]
MLXIP (MLX-interacting protein) induces transcription of [this gene product] [ExTRI; PMID 23539435]
Transcription factors without a cited paper, each regulates transcription of [this gene product]: CEBPA, ETS1 [PAZAR, DoRothEA confidence D]; CEBPB, HEY1, HNF4A, SP1, TAF1, TBP [ENCODE-distal]; E2F6 [ENCODE-distal, ENCODE-proximal]; FOS, NFYA, NFYB, YY1 [ENCODE-proximal]; GLYR1, IRF3, SP2, SREBF1 [ReMap, DoRothEA confidence D]

Target: MLH1
Identifier: P40692
Protein name: DNA mismatch repair protein Mlh1